Organism: Campylobacter armoricus. Proteins placed by automatic annotation (unreviewed entries).

Sub-pathway: malonyl-CoA from acetyl-CoA
Step 1 of 1: biotin carboxylase (EC 6.3.4.14). Genes: pycA (CARM_0593, A0A7L5HMQ0), accC (CARM_1331, A0A7L5HT61)
  N(6)-biotinyl-L-lysyl-[protein] + hydrogencarbonate + ATP = N(6)-carboxybiotinyl-L-lysyl-[protein] + ADP + phosphate + H(+) [RHEA:13501]
Step 1 of 1: acetyl-CoA carboxytransferase (EC 2.1.3.15). Genes: accA (CARM_0264, A0A7L5HZA9), accD (CARM_0183, A0A7L5I3G8)
  N(6)-carboxybiotinyl-L-lysyl-[protein] + acetyl-CoA = N(6)-biotinyl-L-lysyl-[protein] + malonyl-CoA [RHEA:54728]

Pathway: malonyl-CoA biosynthesis (lipid metabolism) in Campylobacter armoricus.
